EMBL GEMs Mycobacterium salmoniphilum D16Q15: Glutamate metabolism
Organism: Mycobacterium salmoniphilum D16Q15
5 reactions and 6 genes.
The model file names no subsystems; reactions are grouped by the subsystem or pathway that their identifiers have in BiGG, VMH, KEGG or MetaCyc, so a group may be only a fragment of its pathway.

1. Glutamine synthetase (GLNS), EC 6.3.1.2
   ATP + L-Glutamate + Ammonium => ADP + L-Glutamine + H+ + Phosphate  (cytosol)
   Genes: WP_078327298.1

2. Glutamate synthase (NADPH) (GLUSy), EC 1.4.1.13
   2-Oxoglutarate + L-Glutamine + H+ + NADPH => 2 L-Glutamate + NADP+  (cytosol)
   Genes: WP_078324172.1 and WP_078324173.1

3. Glutamate Decarboxylase (GLUDC), EC 4.1.1.15
   L-Glutamate + H+ => 4-Aminobutanoate + CO2  (cytosol)
   Genes: WP_078323558.1

4. Glutamate dehydrogenase  NAD (GLUDxi), EC 1.4.1.4
   L-Glutamate + H2O + NAD+ => 2-Oxoglutarate + H+ + NADH + Ammonium  (cytosol)
   Genes: WP_099051578.1

5. Glutamate dehydrogenase (NADP) (GLUDy), EC 1.4.1.4
   L-Glutamate + H2O + NADP+ <=> 2-Oxoglutarate + H+ + NADPH + Ammonium  (cytosol)
   Genes: WP_078323505.1